DNA replication - Imperialibacter roseus
KEGG pathway iro03030
Organism: Imperialibacter roseus (Prokaryotes > Bacteria > Bacteroidota > Imperialibacter)
Derived from the reference map by orthology, which does not show that the pathway is active here.
Only part of this genome's gene assignments is listed here.
Class: Genetic Information Processing > Replication and repair

Genes
  ligA (RT717_10575): DNA ligase (NAD+) [K01972; EC 6.5.1.2]
  dnaB (RT717_08840): replicative DNA helicase [K02314; EC 5.6.2.3]
  dnaG (RT717_01530): DNA primase [K02316; EC 2.7.7.101]
  polA (RT717_23880): DNA polymerase I [K02335; EC 2.7.7.7]
  dnaE (RT717_11345): DNA polymerase III subunit alpha [K02337; EC 2.7.7.7]
  dnaE (RT717_14435): DNA polymerase III subunit alpha [K02337; EC 2.7.7.7]
  dnaN (RT717_17515): DNA polymerase III subunit beta [K02338; EC 2.7.7.7]
  holA (RT717_11490): DNA polymerase III subunit delta [K02340; EC 2.7.7.7]
  RT717_22375: exonuclease domain-containing protein [K02342; EC 2.7.7.7]
  dnaX (RT717_21365): DNA polymerase III subunit gamma/tau [K02343; EC 2.7.7.7]
  ssb (RT717_05190): single-strand DNA-binding protein [K03111]
  rnhA (RT717_05810): ribonuclease HI [K03469; EC 3.1.26.4]
